A KEGG organism pathway
Organism: Corynebacterium pelargi (Prokaryotes > Bacteria > Actinomycetota > Corynebacterium)
Derived from the reference map by orthology, which does not show that the pathway is active here.

[Interactions and regulation (reference wiring, genes placed by orthology)]
  Orthophosphate is linked to senX3 (relation type not given).
  senX3 activates regX3 by phosphorylation.
  regX3 induces expression of pstS2 and senX3.
  Potassium cation activates kdpD.
  kdpD activates kdpE by phosphorylation.
  kdpE induces expression of kdpA, kdpB and kdpC.
  desK1 activates uhpA by phosphorylation.
  mtrB activates mtrA by phosphorylation.
  mtrA induces expression of dnaA.
  glnD activates glnB.

[Genes]
  pld (CPELA_01370): Phospholipase D precursor [K01113; EC 3.1.3.1]
  senX3 (CPELA_09960): Signal-transduction histidine kinase senX3 [K07768; EC 2.7.13.3]
  regX3 (CPELA_09955): Sensory transduction protein regX3 [K07776]
  pstS2 (CPELA_02160): Phosphate-binding protein PstS 2 precursor [K02040]
  kdpD (CPELA_05860): Sensor protein KdpD [K07646; EC 2.7.13.3]
  kdpE (CPELA_05865): KDP operon transcriptional regulatory protein KdpE [K07667]
  kdpA (CPELA_05845): Potassium-transporting ATPase A chain [K01546]
  kdpB (CPELA_05850): Potassium-transporting ATPase B chain [K01547; EC 7.2.2.6]
  kdpC (CPELA_05855): Potassium-transporting ATPase C chain [K01548]
  ctaA (CPELA_05315): Heme A synthase [K02259; EC 1.17.99.9]
  degQ (CPELA_07585): Periplasmic pH-dependent serine endoprotease DegQ precursor [K08372; EC 3.4.21.-]
  mtrB (CPELA_08360): Sensor histidine kinase MtrB [K07654; EC 2.7.13.3]
  mtrA (CPELA_08365): DNA-binding response regulator MtrA [K07670]
  dnaA (CPELA_00005): Chromosomal replication initiator protein DnaA [K02313]
  citE (CPELA_07630): Citrate lyase subunit beta-like protein [K01644; EC 4.1.3.34]
  dcuB (CPELA_10165): Anaerobic C4-dicarboxylate transporter DcuB [K07792]
  narG (CPELA_06675): Nitrate reductase alpha subunit [K00370; EC 1.7.5.1, 1.7.99.-]
  narY (CPELA_06680): Respiratory nitrate reductase 2 beta chain [K00371; EC 1.7.5.1, 1.7.99.-]
  narX2 (CPELA_06690): Nitrate reductase-like protein NarX [K00374; EC 1.7.5.1, 1.7.99.-]
  narX1 (CPELA_06685): Nitrate reductase-like protein NarX [K00373]
  uhpT (CPELA_02890): Hexose phosphate transport protein [K07784]
  desK1 (CPELA_08110): Sensor histidine kinase DesK [K07778; EC 2.7.13.3]
  uhpA (CPELA_08105): Transcriptional regulatory protein UhpA [K07693]
  CPELA_10205: Putative conjugal transfer protein [K02283; EC 7.4.2.8]
  CPELA_10200: Bacterial type II secretion system protein F domain protein [K12510]
  CPELA_10195: Bacterial type II secretion system protein F domain protein [K12511]
  glnD (CPELA_04135): Bifunctional uridylyltransferase/uridylyl-removing enzyme [K00990; EC 2.7.7.59]
  glnB (CPELA_04130): Nitrogen regulatory protein P-II [K04751]
  glnA1 (CPELA_03350): putative glutamine synthetase 2 [K01915; EC 6.3.1.2]
  glnA2 (CPELA_03555): Glutamine synthetase 1 [K01915; EC 6.3.1.2]
  pcaF (CPELA_03390): Beta-ketoadipyl-CoA thiolase [K00626; EC 2.3.1.9]
  dctA (CPELA_02775): Aerobic C4-dicarboxylate transport protein [K11103]
  hoxS (CPELA_10890): Uptake hydrogenase small subunit precursor [K06282; EC 1.12.99.6]
  hyaB (CPELA_10895): Hydrogenase-1 large chain [K06281; EC 1.12.99.6]
  crp (CPELA_10255): cAMP receptor protein [K10914]
  etp (CPELA_00400): Low molecular weight protein-tyrosine-phosphatase etp [K25307; EC 3.1.3.48]
  ptpA (CPELA_03295): putative low molecular weight protein-tyrosine-phosphatase [K25307; EC 3.1.3.48]

This pathway is Two-component system - Corynebacterium pelargi.
KEGG pathway cpeg02020
Class: Environmental Information Processing > Signal transduction
